Heme biosynthesis in Legionella micdadei ATCC 33218

Genome GCF_000953635.1 (Gammaproteobacteria); 12 of 14 orthologous groups present.

- GlnS, Glutamyl-tRNA synthetase (COG0008; EC 6.1.1.17): LMI_RS08600 (WP_045099436.1, 555 aa), LMI_RS11215 (WP_045099877.1, 473 aa)
- HemA, Glutamyl-tRNA reductase (COG0373; EC 1.2.1.70): LMI_RS11575 (WP_045099942.1, 424 aa)
- HemL, Glutamate-1-semialdehyde aminotransferase (COG0001; EC 5.4.3.8): LMI_RS07010 (WP_045099155.1, 431 aa)
- HemB, Delta-aminolevulinic acid dehydratase (porphobilinogen synthase) (COG0113; EC 4.2.1.24): LMI_RS04870 (WP_045098793.1, 330 aa)
- HemC, Porphobilinogen deaminase (COG0181; EC 2.5.1.61): LMI_RS13275 (WP_045100218.1, 308 aa)
- HemD, Uroporphyrinogen-III synthase (COG1587; EC 4.2.1.75): LMI_RS13280 (WP_045100219.1, 255 aa)
- HemE, Uroporphyrinogen-III decarboxylase (COG0407; EC 4.1.1.37): LMI_RS12425 (WP_045100081.1, 359 aa)
- HemF, Coproporphyrinogen III oxidase, oxygen-dependent (COG0408; EC 1.3.3.3): LMI_RS06035 (WP_045098994.1, 311 aa)
- HemN, Coproporphyrinogen III oxidase, SAM-dependent (COG0635; EC 1.3.98.3): LMI_RS03630 (WP_045098574.1, 376 aa)
- HemY, Protoporphyrinogen IX oxidase (COG1232; EC 1.3.3.4): LMI_RS14460 (WP_045100411.1, 450 aa)
- HemJ, Protoporphyrinogen oxidase HemJ (COG1981; EC 1.3.99.-): LMI_RS07020 (WP_045099157.1, 140 aa)
- HemH, Protoheme ferro-lyase (ferrochelatase) (COG0276; EC 4.99.1.1): LMI_RS04305 (WP_045098690.1, 331 aa)
Not found in this genome: FldA (COG0716), CysG2 (COG1648)
